# Vesicle trafficking > endocytic trafficking > Retromer-mediated protein recycling > regulatory factor (SNX2)

Organism: Lolium perenne
Source: MapMan bin assignment (PLAZA 5.0)

Genes assigned to this bin (3):
- V3.Lp_chr1_0G11820
- V3.Lp_chr1_0G14522
- V3.Lp_chr3_0G18038

Identifier: 22.4.2.3
Parent bin: Vesicle trafficking > endocytic trafficking > Retromer-mediated protein recycling
